Path2Models BMID000000141934: Butanoate metabolism
Organism: Candida tropicalis (strain ATCC MYA-3404 / T1)
16 reactions and 27 genes.
The model assigns no subsystems; reactions are grouped by the KEGG pathway of their KEGG reaction, so a group may be only a fragment of its pathway. Arrows are two-way because the pipeline did not curate directions.

reaction | equation | compartment | EC | gene rule | PMID
Butanoyl-CoA:oxygen 2-oxidoreductase | H(+) + crotonoyl-CoA(4-) + FADH2 <=> H(+) + butanoyl-CoA + FAD | intracellular | 1.3.3.6, 1.3.8.1, 1.3.8.7, 1.3.99.-, 1.3.99.2, 1.3.99.3 | CTRG_05958 or PXP2 [CTRG_02374] or POX1-3 [CTRG_02377] or POX1 [CTRG_02721] | -
Butanoyl-CoA:(acceptor) 2,3-oxidoreductase | H(+) + NADH(2-) + crotonoyl-CoA(4-) <=> butanoyl-CoA + NAD(+) | intracellular | 1.3.1.44, 1.3.8.1, 1.3.99.2 | PXP2 [CTRG_02374] or POX1-3 [CTRG_02377] or POX1 [CTRG_02721] or CTRG_05958 | -
Succinate-semialdehyde:NAD+ oxidoreductase | 2 H(+) + NADH(2-) + succinate(2-) <=> 4-oxobutanoate + H2O + NAD(+) | intracellular | 1.2.1.16, 1.2.1.24 | CTRG_02332 or UGA2 [CTRG_04587] | -
(R,R)-Butane-2,3-diol:NAD+ oxidoreductase | H(+) + NADH(2-) + (R)-acetoin <=> (R,R)-butane-2,3-diol + NAD(+) | intracellular | 1.1.1.4 | IFE1 [CTRG_04478] | -
(R)-Acetoin:NAD+ oxidoreductase | H(+) + NADH(2-) + butane-2,3-dione <=> (R)-acetoin + NAD(+) | intracellular | 1.1.1.303, 1.1.1.4, 1.1.1.5 | IFE1 [CTRG_04478] | -
Succinate-semialdehyde:NADP+ oxidoreductase | 2 H(+) + succinate(2-) + NADPH <=> 4-oxobutanoate + H2O + NADP(+) | intracellular | 1.2.1.16, 1.2.1.79 | CTRG_02332 or UGA2 [CTRG_04587] | -
4-aminobutanoate:2-oxoglutarate aminotransferase | 4-oxobutanoate + L-glutamate <=> 4-aminobutanoate + 2-oxoglutarate | intracellular | 2.6.1.19 | UGA11 [CTRG_01206] or UGA1 [CTRG_01571] | -
L-glutamate 1-carboxy-lyase (4-aminobutanoate-forming) | H(+) + L-glutamate <=> CO(2) + 4-aminobutanoate | intracellular | 4.1.1.15, 4.1.1.19 | CTRG_02202 or CTRG_03472 or GAD1 [CTRG_03478] | -
4-aminobutyrate transaminase (pyruvate dependent) | 4-oxobutanoate + L-alanine zwitterion <=> 4-aminobutanoate + pyruvate | intracellular | 2.6.1.-, 2.6.1.96 | UGA11 [CTRG_01206] or UGA1 [CTRG_01571] | -
pyruvate:pyruvate acetaldehydetransferase (decarboxylating) | H(+) + 2 pyruvate <=> CO(2) + 2-acetyllactate | intracellular | 2.2.1.6, 4.1.3.18 | ILV6 [CTRG_00181] or ILV2 [CTRG_02411] | -
pyruvate:ferredoxin 2-oxidoreductase (CoA-acetylating) | H(+) + CO(2) + reduced ferredoxin + acetyl-CoA(4-) <=> CoA + oxidized ferredoxin + pyruvate | intracellular | 1.2.7.-, 1.2.7.1 | LPD1 [CTRG_03071] or PDA1 [CTRG_03732] or LAT1 [CTRG_05084] or PDB1 [CTRG_05738] | -
Acetyl-CoA:formate C-acetyltransferase | CoA + pyruvate <=> acetyl-CoA(4-) + formate | intracellular | 1.97.1.4, 2.3.1.54 | LPD1 [CTRG_03071] or PDA1 [CTRG_03732] or LAT1 [CTRG_05084] or PDB1 [CTRG_05738] | -
Acetyl-CoA:acetyl-CoA C-acetyltransferase | CoA + acetoacetyl-CoA(4-) <=> 2 acetyl-CoA(4-) | intracellular | 2.3.1.16, 2.3.1.9 | ERG10 [CTRG_01584] | -
acetyl-CoA:acetoacetyl-CoA C-acetyltransferase (thioester-hydrolysing, carboxymethyl-forming) | H(+) + CoA + (3S)-3-hydroxy-3-methylglutaryl-CoA(5-) <=> acetoacetyl-CoA(4-) + H2O + acetyl-CoA(4-) | intracellular | 2.3.3.10, 4.1.3.5 | ERG13 [CTRG_05936] | -
succinyl-CoA:acetoacetate CoA-transferase | acetoacetate + succinyl-CoA(5-) <=> acetoacetyl-CoA(4-) + succinate(2-) | intracellular | 2.8.3.5 | CTRG_01733 | -
Succinate:ubiquinone oxidoreductase | succinate(2-) + Ubiquinone <=> Ubiquinol + fumarate(2-) | intracellular | 1.3.5.1 | SDH2 [CTRG_00535] or CTRG_01263 or SDH12 [CTRG_03795] or SDH1 [CTRG_04515] or CTRG_04772 or SDH4 [CTRG_06134] | -

Genes: SDH2, CTRG_01263, SDH12, SDH1, CTRG_04772, SDH4, CTRG_05958, PXP2, POX1-3, POX1, ERG10, ERG13, CTRG_01733, CTRG_02332, UGA2, UGA11, UGA1, CTRG_02202, CTRG_03472, GAD1, ILV6, ILV2, IFE1, LPD1, PDA1, LAT1, PDB1